Fatty acid biosynthesis in Hyphomonas oceanitis SCH89

Class: Lipid metabolism. Proteins placed by automatic annotation (unreviewed entries).

Member: enoyl-[acyl-carrier-protein] reductase (NADH) (EC 1.3.1.9). Genes: HOC_14538 (A0A059G434)
  a 2,3-saturated acyl-[ACP] + NAD(+) = a (2E)-enoyl-[ACP] + NADH + H(+) [RHEA:10240]
Member: beta-ketoacyl-[acyl-carrier-protein] synthase III (EC 2.3.1.180). Genes: fabH (HOC_02788, A0A059GA90)
  malonyl-[ACP] + acetyl-CoA + H(+) = 3-oxobutanoyl-[ACP] + CO2 + CoA [RHEA:12080]
Member: 3-hydroxyacyl-[acyl-carrier-protein] dehydratase (EC 4.2.1.59); trans-2-decenoyl-[acyl-carrier-protein] isomerase (EC 5.3.3.14). Genes: fabA (HOC_14543, A0A059G561)
  a (3R)-hydroxyacyl-[ACP] = a (2E)-enoyl-[ACP] + H2O [RHEA:13097]
  (3R)-hydroxydecanoyl-[ACP] = (2E)-decenoyl-[ACP] + H2O [RHEA:41860]
  (2E)-decenoyl-[ACP] = (3Z)-decenoyl-[ACP] [RHEA:23568]
Member: 3-oxoacyl-[acyl-carrier-protein] reductase (EC 1.1.1.100). Genes: HOC_02943 (A0A059GBE6)
  a (3R)-hydroxyacyl-[ACP] + NADP(+) = a 3-oxoacyl-[ACP] + NADPH + H(+) [RHEA:17397]
Member: beta-ketoacyl-[acyl-carrier-protein] synthase I (EC 2.3.1.41); beta-ketoacyl-[acyl-carrier-protein] synthase II (EC 2.3.1.179). Genes: HOC_02953 (A0A059GB56)
  a fatty acyl-[ACP] + malonyl-[ACP] + H(+) = a 3-oxoacyl-[ACP] + holo-[ACP] + CO2 [RHEA:22836]
  (9Z)-hexadecenoyl-[ACP] + malonyl-[ACP] + H(+) = 3-oxo-(11Z)-octadecenoyl-[ACP] + holo-[ACP] + CO2 [RHEA:55040]
Other members. Genes: HOC_09664 (A0A059G785), acpP (HOC_02948, A0A059GAN5)
